Clusters of the STRING functional association network
Organism: Dickeya dadantii
Each line gives the genes, then the name.

ADM98316.1 (Nudix hydrolase family protein YffH); ADM98317.1 (Regulatory protein, DeoR); ADM96655.1 (Protein involved in (DEPRECATED) molecular function unknown and (DEPRE); ADM96656.1 (This protein contains a RecF/RecN/SMC N terminal domain suggesting a r); srlR (Transcriptional repressor of the fructose operon, DeoR family); yohF (Oxidoreductase, short-chain dehydrogenase/reductase family); ADM98057.1 (Transcriptional repressor of the fructose operon, DeoR family); deoR (DNA-binding transcriptional repressor) -> DeoR C terminal sensor domain, and P-loop containing region of AAA domain
yfiF (Protein involved in RNA binding, RNA methyltransferase activity, RNA m); yihA (GTP-binding protein); ybeB (Predicted protein); ybeA (Conserved protein); rlpA (Minor lipoprotein); truD (tRNA(Glu) U13 pseudouridine synthase); rluC (Ribosomal large subunit pseudouridine synthase C) -> Mixed, incl. Alpha/beta knot methyltransferases, and Pseudouridine synthase, RluC/RluD
ADM98801.1 (Protein involved in (DEPRECATED) molecular function unknown and (DEPRE); chaA (Calcium/sodium:proton antiporter); ychM (Predicted sulphate anion transporter); ADN00511.1 (Protein involved in (DEPRECATED) molecular function unknown and (DEPRE); ADM99679.1 (Protein involved in (DEPRECATED) molecular function unknown and (DEPRE); ADM99680.1 (Meso-butanediol dehydrogenase / (S,S)-butanediol dehydrogenase / diace); ADM99681.1 (Transcriptional regulatory protein) -> Mixed, incl. STAS domain, and Anion:anion antiporter activity
ADM98792.1 (Protein involved in (DEPRECATED) molecular function unknown and (DEPRE); pphA (Serine/threonine protein phosphatase 1); ADM98794.1 (Protein involved in voltage-gated chloride channel activity and chlori); ADM97259.1 (Acetyltransferase, GNAT family); ADM97261.1 (Protein involved in N-acetyltransferase activity and metabolic process); ygdL (Protein involved in catalytic activity, thiamin biosynthetic process a); ADN00690.1 (Putative periplasmic protein); ADN00691.1 (Putative periplasmic protein); ADN00692.1 (Probable poly(beta-D-mannuronate) O-acetylase); ADN00251.1 (2-oxoglutarate/malate translocator); lcfK (D-ribulokinase); ADM96300.1 (C-compound and carbohydrate metabolism); ADM96301.1 (Dihydrodipicolinate synthase); ADM96302.1 (Putative cytoplasmic protein); ADM96303.1 (Transporter, MFS superfamily); lcfR (Fructose repressor FruR, LacI family); Dda3937_02702 (Protein involved in (DEPRECATED) molecular function unknown and (DEPRE); ADM96683.1 (Membrane protein, putative); ADM98858.1 (Putative inner membrane protein) -> Mixed, incl. SGNH hydrolase superfamily, and Acetyltransferase (GNAT) domain
ADN00690.1 (Putative periplasmic protein); ADN00691.1 (Putative periplasmic protein); ADN00692.1 (Probable poly(beta-D-mannuronate) O-acetylase); lcfK (D-ribulokinase); ADM96300.1 (C-compound and carbohydrate metabolism); ADM96301.1 (Dihydrodipicolinate synthase); ADM96302.1 (Putative cytoplasmic protein); ADM96303.1 (Transporter, MFS superfamily); lcfR (Fructose repressor FruR, LacI family); ADM96683.1 (Membrane protein, putative); ADM98858.1 (Putative inner membrane protein) -> Mixed, incl. SGNH hydrolase superfamily, and Sialidase
lcfK (D-ribulokinase); ADM96300.1 (C-compound and carbohydrate metabolism); ADM96301.1 (Dihydrodipicolinate synthase); ADM96302.1 (Putative cytoplasmic protein); ADM96303.1 (Transporter, MFS superfamily); lcfR (Fructose repressor FruR, LacI family) -> Mixed, incl. Sialidase, and Ribulokinase activity
ADN00690.1 (Putative periplasmic protein); ADN00691.1 (Putative periplasmic protein); ADN00692.1 (Probable poly(beta-D-mannuronate) O-acetylase); ADM96683.1 (Membrane protein, putative); ADM98858.1 (Putative inner membrane protein) -> SGNH hydrolase superfamily, and Membrane bound O-acyl transferase, MBOAT
ADM98792.1 (Protein involved in (DEPRECATED) molecular function unknown and (DEPRE); pphA (Serine/threonine protein phosphatase 1); ADM98794.1 (Protein involved in voltage-gated chloride channel activity and chlori); ADM97259.1 (Acetyltransferase, GNAT family); ADM97261.1 (Protein involved in N-acetyltransferase activity and metabolic process); ygdL (Protein involved in catalytic activity, thiamin biosynthetic process a) -> Mixed, incl. Anion channel activity, and Protein serine/threonine phosphatase activity
hrpJ (Type III secretion protein); hrcV (Type III secretion inner membrane channel protein (LcrD,HrcV,EscV,SsaV); hrpQ (HrpQ); hrcN (Type III secretory pathway, ATPase component HrcN); hrpO (HrpO); hrpP (HrpP); hrcQ (HrcQ); hrcR (Type III secretion inner membrane protein); hrcS (Type III secretion inner membrane protein); hrcT (Type III secretion inner membrane protein); hrcU (Type III secretion inner membrane protein); ADM98693.1 (Protein involved in (DEPRECATED) molecular function unknown and (DEPRE); flgM (Negative regulator of flagellin synthesis flgM); flgA (Flagellar basal-body P-ring formation protein flgA); flgB (Flagellar basal-body rod protein flgB); flgD (Flagellar basal-body rod modification protein flgD); flgE (Flagellar hook protein flgE); flgF (Flagellar basal-body rod protein flgF); flgG (Flagellar basal-body rod protein flgG); flgH (Flagellar L-ring protein flgH); flgI (Flagellar P-ring protein flgI); flgJ (Flagellum-specific muramidase); flgK (Flagellar hook-associated protein flgK); flgL (Flagellar hook-associated protein flgL); fliR (Flagellar biosynthesis protein fliR); fliQ (Flagellar biosynthesis protein fliQ); fliP (Flagellar biosynthesis protein fliP); fliO (4.3.A.6.1.2, Flagellar protein export system); fliN (Flagellar motor switch protein fliN); fliM (Flagellar motor switch protein fliM); fliL (Flagellar biosynthesis protein fliL); fliK (Flagellar hook-length control protein fliK); fliJ (Flagellar protein fliJ); fliI (Flagellum-specific ATP synthase fliI); fliH (4.3.A.6.1.2, Flagellar protein export system); fliG (Flagellar motor switch protein fliG); fliF (Flagellar M-ring protein fliF); fliE (Flagellar hook-basal body complex protein fliE); fliT (Flagellar biosynthesis protein fliT); fliS (Flagellar biosynthesis protein fliS); fliD (Flagellar hook-associated protein fliD); flhB (Flagellar biosynthesis protein flhB); motB (Flagellar motor rotation protein motB); motA (Protein involved in motor activity, taxis, ciliary or flagellar motili); hrpE (HrpE); hrcJ (Type III secretion bridge between inner and outermembrane lipoprotein ); fliZ (Predicted regulator of FliA activity); fliA (RNA polymerase, sigma 28 (sigma F) factor); fliC (Flagellar filament structural protein (flagellin)); flhA (Predicted flagellar export pore protein); hrcC (Type III secretion outermembrane pore forming protein (YscC,MxiD,HrcC,); flgC (Flagellar basal-body rod protein flgC); flgN (Flagellar biosynthesis protein flgN) -> Flagellar assembly, and Protein secretion by the type III secretion system
flgM (Negative regulator of flagellin synthesis flgM); flgA (Flagellar basal-body P-ring formation protein flgA); flgB (Flagellar basal-body rod protein flgB); flgD (Flagellar basal-body rod modification protein flgD); flgE (Flagellar hook protein flgE); flgF (Flagellar basal-body rod protein flgF); flgG (Flagellar basal-body rod protein flgG); flgH (Flagellar L-ring protein flgH); flgI (Flagellar P-ring protein flgI); flgJ (Flagellum-specific muramidase); flgK (Flagellar hook-associated protein flgK); flgL (Flagellar hook-associated protein flgL); fliR (Flagellar biosynthesis protein fliR); fliQ (Flagellar biosynthesis protein fliQ); fliP (Flagellar biosynthesis protein fliP); fliO (4.3.A.6.1.2, Flagellar protein export system); fliN (Flagellar motor switch protein fliN); fliM (Flagellar motor switch protein fliM); fliL (Flagellar biosynthesis protein fliL); fliK (Flagellar hook-length control protein fliK); fliJ (Flagellar protein fliJ); fliI (Flagellum-specific ATP synthase fliI); fliH (4.3.A.6.1.2, Flagellar protein export system); fliG (Flagellar motor switch protein fliG); fliF (Flagellar M-ring protein fliF); fliE (Flagellar hook-basal body complex protein fliE); fliS (Flagellar biosynthesis protein fliS); fliD (Flagellar hook-associated protein fliD); flhB (Flagellar biosynthesis protein flhB); motB (Flagellar motor rotation protein motB); motA (Protein involved in motor activity, taxis, ciliary or flagellar motili); fliA (RNA polymerase, sigma 28 (sigma F) factor); fliC (Flagellar filament structural protein (flagellin)); flhA (Predicted flagellar export pore protein); flgC (Flagellar basal-body rod protein flgC); flgN (Flagellar biosynthesis protein flgN) -> Flagellar assembly
flgA (Flagellar basal-body P-ring formation protein flgA); flgB (Flagellar basal-body rod protein flgB); flgD (Flagellar basal-body rod modification protein flgD); flgE (Flagellar hook protein flgE); flgF (Flagellar basal-body rod protein flgF); flgG (Flagellar basal-body rod protein flgG); flgH (Flagellar L-ring protein flgH); flgI (Flagellar P-ring protein flgI); flgJ (Flagellum-specific muramidase); flgK (Flagellar hook-associated protein flgK); flgL (Flagellar hook-associated protein flgL); fliR (Flagellar biosynthesis protein fliR); fliQ (Flagellar biosynthesis protein fliQ); fliP (Flagellar biosynthesis protein fliP); fliO (4.3.A.6.1.2, Flagellar protein export system); fliN (Flagellar motor switch protein fliN); fliM (Flagellar motor switch protein fliM); fliL (Flagellar biosynthesis protein fliL); fliK (Flagellar hook-length control protein fliK); fliJ (Flagellar protein fliJ); fliI (Flagellum-specific ATP synthase fliI); fliH (4.3.A.6.1.2, Flagellar protein export system); fliG (Flagellar motor switch protein fliG); fliF (Flagellar M-ring protein fliF); fliE (Flagellar hook-basal body complex protein fliE); fliS (Flagellar biosynthesis protein fliS); fliD (Flagellar hook-associated protein fliD); motB (Flagellar motor rotation protein motB); motA (Protein involved in motor activity, taxis, ciliary or flagellar motili); fliC (Flagellar filament structural protein (flagellin)); flgC (Flagellar basal-body rod protein flgC) -> Flagellar assembly
flgA (Flagellar basal-body P-ring formation protein flgA); flgB (Flagellar basal-body rod protein flgB); flgD (Flagellar basal-body rod modification protein flgD); flgE (Flagellar hook protein flgE); flgF (Flagellar basal-body rod protein flgF); flgG (Flagellar basal-body rod protein flgG); flgH (Flagellar L-ring protein flgH); flgI (Flagellar P-ring protein flgI); flgJ (Flagellum-specific muramidase); flgK (Flagellar hook-associated protein flgK); flgL (Flagellar hook-associated protein flgL); fliR (Flagellar biosynthesis protein fliR); fliQ (Flagellar biosynthesis protein fliQ); fliP (Flagellar biosynthesis protein fliP); fliO (4.3.A.6.1.2, Flagellar protein export system); fliN (Flagellar motor switch protein fliN); fliM (Flagellar motor switch protein fliM); fliL (Flagellar biosynthesis protein fliL); fliG (Flagellar motor switch protein fliG); fliF (Flagellar M-ring protein fliF); fliE (Flagellar hook-basal body complex protein fliE); fliS (Flagellar biosynthesis protein fliS); fliD (Flagellar hook-associated protein fliD); fliC (Flagellar filament structural protein (flagellin)); flgC (Flagellar basal-body rod protein flgC) -> Bacterial-type flagellum
flgA (Flagellar basal-body P-ring formation protein flgA); flgB (Flagellar basal-body rod protein flgB); flgD (Flagellar basal-body rod modification protein flgD); flgE (Flagellar hook protein flgE); flgF (Flagellar basal-body rod protein flgF); flgG (Flagellar basal-body rod protein flgG); flgH (Flagellar L-ring protein flgH); flgI (Flagellar P-ring protein flgI); flgJ (Flagellum-specific muramidase); fliR (Flagellar biosynthesis protein fliR); fliQ (Flagellar biosynthesis protein fliQ); fliP (Flagellar biosynthesis protein fliP); fliO (4.3.A.6.1.2, Flagellar protein export system); fliN (Flagellar motor switch protein fliN); fliM (Flagellar motor switch protein fliM); fliL (Flagellar biosynthesis protein fliL); fliG (Flagellar motor switch protein fliG); fliF (Flagellar M-ring protein fliF); fliE (Flagellar hook-basal body complex protein fliE); flgC (Flagellar basal-body rod protein flgC) -> Bacterial-type flagellum basal body
flgB (Flagellar basal-body rod protein flgB); flgD (Flagellar basal-body rod modification protein flgD); flgE (Flagellar hook protein flgE); flgF (Flagellar basal-body rod protein flgF); flgG (Flagellar basal-body rod protein flgG); flgH (Flagellar L-ring protein flgH); flgI (Flagellar P-ring protein flgI); flgJ (Flagellum-specific muramidase); fliE (Flagellar hook-basal body complex protein fliE); flgC (Flagellar basal-body rod protein flgC) -> Bacterial-type flagellum basal body, rod, and Flagellar hook-basal body protein, FlgE/F/G
flgB (Flagellar basal-body rod protein flgB); flgD (Flagellar basal-body rod modification protein flgD); flgE (Flagellar hook protein flgE); flgF (Flagellar basal-body rod protein flgF); flgC (Flagellar basal-body rod protein flgC) -> Flagellar basal body rod protein, N-terminal
fliR (Flagellar biosynthesis protein fliR); fliQ (Flagellar biosynthesis protein fliQ); fliP (Flagellar biosynthesis protein fliP); fliN (Flagellar motor switch protein fliN); fliM (Flagellar motor switch protein fliM); fliG (Flagellar motor switch protein fliG); fliF (Flagellar M-ring protein fliF) -> Bacterial-type flagellum basal body
flgK (Flagellar hook-associated protein flgK); flgL (Flagellar hook-associated protein flgL); fliS (Flagellar biosynthesis protein fliS); fliD (Flagellar hook-associated protein fliD); fliC (Flagellar filament structural protein (flagellin)) -> Bacterial-type flagellum hook, and Flagellin
hrpJ (Type III secretion protein); hrcV (Type III secretion inner membrane channel protein (LcrD,HrcV,EscV,SsaV); hrpQ (HrpQ); hrcN (Type III secretory pathway, ATPase component HrcN); hrcQ (HrcQ); hrcR (Type III secretion inner membrane protein); hrcS (Type III secretion inner membrane protein); hrcT (Type III secretion inner membrane protein); hrcU (Type III secretion inner membrane protein); hrcJ (Type III secretion bridge between inner and outermembrane lipoprotein ); hrcC (Type III secretion outermembrane pore forming protein (YscC,MxiD,HrcC,) -> Mixed, incl. Protein secretion by the type III secretion system, and FliP family
hrcV (Type III secretion inner membrane channel protein (LcrD,HrcV,EscV,SsaV); hrcR (Type III secretion inner membrane protein); hrcS (Type III secretion inner membrane protein); hrcT (Type III secretion inner membrane protein); hrcJ (Type III secretion bridge between inner and outermembrane lipoprotein ) -> Mixed, incl. FliP family, and FHIPEP family
ADM99017.1 (Methyl-accepting chemotaxis protein); ADM98789.1 (Methyl-accepting chemotaxis protein I (serine chemoreceptor protein)); ADM98791.1 (Aerotaxis sensor receptor protein); ADM99854.1 (Methyl-accepting chemotaxis protein II (aspartate chemoreceptor protei); chmX (Methyl-accepting chemotaxis protein III (ribose and galactose chemorec); ADM98420.1 (Methyl-accepting chemotaxis protein I (serine chemoreceptor protein)); ADM96292.1 (Methyl-accepting chemotaxis protein I (serine chemoreceptor protein)); ADM96974.1 (Methyl-accepting chemotaxis protein); ADM96616.1 (Methyl-accepting chemotaxis protein); ADM97530.1 (Methyl-accepting chemotaxis protein I (serine chemoreceptor protein)); ybcJ (Predicted RNA-binding protein); ADM97338.1 (Methyl-accepting chemotaxis protein); ADM96361.1 (Protein involved in signal transducer activity, taxis, chemotaxis and ); ADM96363.1 (Protein involved in signal transducer activity, taxis, chemotaxis and ); ADM96364.1 (Protein involved in signal transducer activity, taxis, chemotaxis and ); ADM96365.1 (Protein involved in signal transducer activity, taxis, chemotaxis and ); ADM96366.1 (Protein involved in signal transducer activity, taxis, chemotaxis and ); ADN00249.1 (Methyl-accepting chemotaxis protein); ADN00220.1 (Methyl-accepting chemotaxis protein I (serine chemoreceptor protein)); ADN00009.1 (Methyl-accepting chemotaxis protein); ADM96722.1 (Methyl-accepting chemotaxis protein III (ribose and galactose chemorec); cheZ (Chemotaxis response - phosphatase CheZ); cheY (Chemotaxis regulator - transmits chemoreceptor signals to flagelllar m); cheB (Chemotaxis response regulator protein-glutamate methylesterase CheB); cheR (Chemotaxis protein methyltransferase CheR); cheD (Methyl-accepting chemotaxis protein I (serine chemoreceptor protein)); cheW (Positive regulator of CheA protein activity (CheW)); cheA (Chemotaxis protein CheA); ADM99092.1 (Methyl-accepting chemotaxis protein III (ribose and galactose chemorec); ADM96686.1 (Protein involved in signal transducer activity, taxis, chemotaxis and ); ADM98277.1 (Methyl-accepting chemotaxis protein); ADM97910.1 (Chemotaxis protein CheV); aer2 (Aerotaxis sensor receptor protein); ADM99032.1 (Methyl-accepting chemotaxis protein); ADM99950.1 (Methyl-accepting chemotaxis protein I (serine chemoreceptor protein)); ADM98195.1 (Methyl-accepting chemotaxis protein III (ribose and galactose chemorec); ADM98194.1 (Methyl-accepting chemotaxis protein II (aspartate chemoreceptor protei); ADM98193.1 (Methyl-accepting chemotaxis protein II (aspartate chemoreceptor protei); ADM98192.1 (Methyl-accepting chemotaxis protein II (aspartate chemoreceptor protei); ADM98755.1 (Methyl-accepting chemotaxis protein); ADM97428.1 (Methyl-accepting chemotaxis protein I (serine chemoreceptor protein)); ADM99436.1 (Homologue to a CHEMOTAXIS PROTEIN (TLPB) from Wolinella succinogenes) -> Taxis
ADM99017.1 (Methyl-accepting chemotaxis protein); ADM98791.1 (Aerotaxis sensor receptor protein); chmX (Methyl-accepting chemotaxis protein III (ribose and galactose chemorec); ADM98420.1 (Methyl-accepting chemotaxis protein I (serine chemoreceptor protein)); ADM96292.1 (Methyl-accepting chemotaxis protein I (serine chemoreceptor protein)); ADM96974.1 (Methyl-accepting chemotaxis protein); ADM96616.1 (Methyl-accepting chemotaxis protein); ADM97530.1 (Methyl-accepting chemotaxis protein I (serine chemoreceptor protein)); ADM97338.1 (Methyl-accepting chemotaxis protein); ADM96361.1 (Protein involved in signal transducer activity, taxis, chemotaxis and ); ADM96363.1 (Protein involved in signal transducer activity, taxis, chemotaxis and ); ADM96364.1 (Protein involved in signal transducer activity, taxis, chemotaxis and ); ADM96365.1 (Protein involved in signal transducer activity, taxis, chemotaxis and ); ADM96366.1 (Protein involved in signal transducer activity, taxis, chemotaxis and ); ADN00249.1 (Methyl-accepting chemotaxis protein); ADN00220.1 (Methyl-accepting chemotaxis protein I (serine chemoreceptor protein)); ADN00009.1 (Methyl-accepting chemotaxis protein); ADM96722.1 (Methyl-accepting chemotaxis protein III (ribose and galactose chemorec); cheZ (Chemotaxis response - phosphatase CheZ); cheY (Chemotaxis regulator - transmits chemoreceptor signals to flagelllar m); cheB (Chemotaxis response regulator protein-glutamate methylesterase CheB); cheR (Chemotaxis protein methyltransferase CheR); cheD (Methyl-accepting chemotaxis protein I (serine chemoreceptor protein)); cheW (Positive regulator of CheA protein activity (CheW)); cheA (Chemotaxis protein CheA); ADM99092.1 (Methyl-accepting chemotaxis protein III (ribose and galactose chemorec); ADM96686.1 (Protein involved in signal transducer activity, taxis, chemotaxis and ); ADM97910.1 (Chemotaxis protein CheV); aer2 (Aerotaxis sensor receptor protein); ADM99032.1 (Methyl-accepting chemotaxis protein); ADM99950.1 (Methyl-accepting chemotaxis protein I (serine chemoreceptor protein)); ADM98195.1 (Methyl-accepting chemotaxis protein III (ribose and galactose chemorec); ADM98194.1 (Methyl-accepting chemotaxis protein II (aspartate chemoreceptor protei); ADM98193.1 (Methyl-accepting chemotaxis protein II (aspartate chemoreceptor protei); ADM98192.1 (Methyl-accepting chemotaxis protein II (aspartate chemoreceptor protei); ADM98755.1 (Methyl-accepting chemotaxis protein); ADM97428.1 (Methyl-accepting chemotaxis protein I (serine chemoreceptor protein)) -> Bacterial chemotaxis
ADM99017.1 (Methyl-accepting chemotaxis protein); ADM98791.1 (Aerotaxis sensor receptor protein); chmX (Methyl-accepting chemotaxis protein III (ribose and galactose chemorec); ADM98420.1 (Methyl-accepting chemotaxis protein I (serine chemoreceptor protein)); ADM96292.1 (Methyl-accepting chemotaxis protein I (serine chemoreceptor protein)); ADM96974.1 (Methyl-accepting chemotaxis protein); ADM96616.1 (Methyl-accepting chemotaxis protein); ADM97530.1 (Methyl-accepting chemotaxis protein I (serine chemoreceptor protein)); ADM97338.1 (Methyl-accepting chemotaxis protein); ADM96361.1 (Protein involved in signal transducer activity, taxis, chemotaxis and ); ADM96363.1 (Protein involved in signal transducer activity, taxis, chemotaxis and ); ADM96364.1 (Protein involved in signal transducer activity, taxis, chemotaxis and ); ADN00249.1 (Methyl-accepting chemotaxis protein); ADN00220.1 (Methyl-accepting chemotaxis protein I (serine chemoreceptor protein)); ADN00009.1 (Methyl-accepting chemotaxis protein); ADM96722.1 (Methyl-accepting chemotaxis protein III (ribose and galactose chemorec); cheZ (Chemotaxis response - phosphatase CheZ); cheY (Chemotaxis regulator - transmits chemoreceptor signals to flagelllar m); cheB (Chemotaxis response regulator protein-glutamate methylesterase CheB); cheR (Chemotaxis protein methyltransferase CheR); cheD (Methyl-accepting chemotaxis protein I (serine chemoreceptor protein)); cheW (Positive regulator of CheA protein activity (CheW)); cheA (Chemotaxis protein CheA); ADM99092.1 (Methyl-accepting chemotaxis protein III (ribose and galactose chemorec); ADM96686.1 (Protein involved in signal transducer activity, taxis, chemotaxis and ); ADM97910.1 (Chemotaxis protein CheV); aer2 (Aerotaxis sensor receptor protein); ADM99032.1 (Methyl-accepting chemotaxis protein); ADM99950.1 (Methyl-accepting chemotaxis protein I (serine chemoreceptor protein)); ADM98193.1 (Methyl-accepting chemotaxis protein II (aspartate chemoreceptor protei); ADM98755.1 (Methyl-accepting chemotaxis protein); ADM97428.1 (Methyl-accepting chemotaxis protein I (serine chemoreceptor protein)) -> Bacterial chemotaxis
ADM99017.1 (Methyl-accepting chemotaxis protein); ADM98791.1 (Aerotaxis sensor receptor protein); ADM98420.1 (Methyl-accepting chemotaxis protein I (serine chemoreceptor protein)); ADM96292.1 (Methyl-accepting chemotaxis protein I (serine chemoreceptor protein)); ADM96974.1 (Methyl-accepting chemotaxis protein); ADM97530.1 (Methyl-accepting chemotaxis protein I (serine chemoreceptor protein)); ADM97338.1 (Methyl-accepting chemotaxis protein); ADM96361.1 (Protein involved in signal transducer activity, taxis, chemotaxis and ); ADM96363.1 (Protein involved in signal transducer activity, taxis, chemotaxis and ); ADM96364.1 (Protein involved in signal transducer activity, taxis, chemotaxis and ); ADN00249.1 (Methyl-accepting chemotaxis protein); ADN00220.1 (Methyl-accepting chemotaxis protein I (serine chemoreceptor protein)); ADN00009.1 (Methyl-accepting chemotaxis protein); cheZ (Chemotaxis response - phosphatase CheZ); cheY (Chemotaxis regulator - transmits chemoreceptor signals to flagelllar m); cheB (Chemotaxis response regulator protein-glutamate methylesterase CheB); cheR (Chemotaxis protein methyltransferase CheR); cheD (Methyl-accepting chemotaxis protein I (serine chemoreceptor protein)); cheW (Positive regulator of CheA protein activity (CheW)); cheA (Chemotaxis protein CheA); ADM96686.1 (Protein involved in signal transducer activity, taxis, chemotaxis and ); ADM97910.1 (Chemotaxis protein CheV); aer2 (Aerotaxis sensor receptor protein); ADM99032.1 (Methyl-accepting chemotaxis protein); ADM98193.1 (Methyl-accepting chemotaxis protein II (aspartate chemoreceptor protei); ADM98755.1 (Methyl-accepting chemotaxis protein); ADM97428.1 (Methyl-accepting chemotaxis protein I (serine chemoreceptor protein)) -> Bacterial chemotaxis
ADM99017.1 (Methyl-accepting chemotaxis protein); ADM98791.1 (Aerotaxis sensor receptor protein); ADM98420.1 (Methyl-accepting chemotaxis protein I (serine chemoreceptor protein)); ADM96974.1 (Methyl-accepting chemotaxis protein); ADM97530.1 (Methyl-accepting chemotaxis protein I (serine chemoreceptor protein)); ADM97338.1 (Methyl-accepting chemotaxis protein); ADM96361.1 (Protein involved in signal transducer activity, taxis, chemotaxis and ); ADM96363.1 (Protein involved in signal transducer activity, taxis, chemotaxis and ); ADM96364.1 (Protein involved in signal transducer activity, taxis, chemotaxis and ); ADN00249.1 (Methyl-accepting chemotaxis protein); ADN00009.1 (Methyl-accepting chemotaxis protein); cheZ (Chemotaxis response - phosphatase CheZ); cheY (Chemotaxis regulator - transmits chemoreceptor signals to flagelllar m); cheB (Chemotaxis response regulator protein-glutamate methylesterase CheB); cheR (Chemotaxis protein methyltransferase CheR); cheD (Methyl-accepting chemotaxis protein I (serine chemoreceptor protein)); cheW (Positive regulator of CheA protein activity (CheW)); cheA (Chemotaxis protein CheA); ADM97910.1 (Chemotaxis protein CheV); aer2 (Aerotaxis sensor receptor protein); ADM98755.1 (Methyl-accepting chemotaxis protein); ADM97428.1 (Methyl-accepting chemotaxis protein I (serine chemoreceptor protein)) -> Bacterial chemotaxis
